Organism: Chitinophaga ginsengisoli. Proteins placed by automatic annotation (unreviewed entries).

Sub-pathway: iminoaspartate from L-aspartate (oxidase route)
Step 1 of 1: L-aspartate oxidase (EC 1.4.3.16). Genes: CLV42_101504 (A0A2P8GP46)
  L-aspartate + O2 = iminosuccinate + H2O2 [RHEA:25876]

Sub-pathway: quinolinate from L-kynurenine
Step 2 of 3: kynureninase (EC 3.7.1.3). Genes: kynU (CLV42_101702, A0A2P8GPP7)
  L-kynurenine + H2O = anthranilate + L-alanine + H(+) [RHEA:16813]
  3-hydroxy-L-kynurenine + H2O = 3-hydroxyanthranilate + L-alanine + H(+) [RHEA:25143]

Sub-pathway: quinolinate from iminoaspartate
Step 1 of 1: quinolinate synthase (EC 2.5.1.72). Genes: nadA (CLV42_101287, A0A2P8GNI0)
  iminosuccinate + dihydroxyacetone phosphate = quinolinate + phosphate + 2 H2O + H(+) [RHEA:25888]

Sub-pathway: nicotinate D-ribonucleotide from quinolinate
Step 1 of 1: nicotinate-nucleotide diphosphorylase (carboxylating) (EC 2.4.2.19). Genes: CLV42_10121 (A0A2P8GMR9)
  nicotinate beta-D-ribonucleotide + CO2 + diphosphate = quinolinate + 5-phospho-alpha-D-ribose 1-diphosphate + 2 H(+) [RHEA:12733]

Sub-pathway: deamido-NAD(+) from nicotinate D-ribonucleotide
Step 1 of 1: nicotinate-nucleotide adenylyltransferase (EC 2.7.7.18). Genes: nadD (CLV42_101341, A0A2P8GNN1)
  nicotinate beta-D-ribonucleotide + ATP + H(+) = deamido-NAD(+) + diphosphate [RHEA:22860]

Sub-pathway: NAD(+) from deamido-NAD(+) (L-Gln route)
Step 1 of 1: NAD(+) synthase (glutamine-hydrolyzing) (EC 6.3.5.1). Genes: nadE (CLV42_12035, A0A2P8FM22)
  deamido-NAD(+) + L-glutamine + ATP + H2O = L-glutamate + AMP + diphosphate + NAD(+) + H(+) [RHEA:24384]

Pathway: NAD(+) biosynthesis (cofactor biosynthesis) in Chitinophaga ginsengisoli.
